A KEGG organism pathway
Organism: Macaca mulatta (rhesus monkey) (Eukaryotes > Animals > Mammals > Primates)
The steps and any description are KEGG's general ones. This genome's genes are matched to them by orthology.

[Interactions and regulation (reference wiring, genes placed by orthology)]
* Nicotine activates CHRNA7, CHRNA4/CHRNB2, CHRNA3/CHRNB4/716649 [CHRNB4] and CHRNA3/CHRNB2.
* CHRNA4/CHRNB2 activates JAK2.
* JAK2 activates STAT3.
* STAT3 induces expression of IKBKE and CCND1.
* CHRNA7 activates ARRB1/ARRB2 and JAK2.
* ARRB1/ARRB2 activates SRC.
* SRC activates RAF1.
* RAF1 activates RB1.
* RB1 has lost its interaction with E2F1.
* E2F1 induces expression of BIRC5, XIAP, CDC6 and CDC25A.
* 4-(N-Nitrosomethylamino)-1-(3-pyridyl)-1-butanone activates CHRNA7, CHRNA4/CHRNB2, CHRNA3/CHRNB4/716649 [CHRNB4] and CHRNA3/CHRNB2.
* N'-Nitrosonornicotine activates CHRNA7, CHRNA4/CHRNB2, CHRNA3/CHRNB4/716649 [CHRNB4] and CHRNA3/CHRNB2.
* Calcium cation activates PIK3CA group (PIK3CA, PIK3CD, PIK3CB, PIK3R1, PIK3R3, PIK3R2) and HRAS/KRAS/NRAS.
* PIK3CA group activates Phosphatidylinositol-3,4,5-trisphosphate.
* Phosphatidylinositol-3,4,5-trisphosphate activates AKT1/AKT2/AKT3.
* AKT1/AKT2/AKT3 activates MTOR, NFKB1/RELA and BIRC5.
* HRAS/KRAS/NRAS activates RAF1.
* RAF1 activates MAP2K1/MAP2K2 by phosphorylation.
* MAP2K1/MAP2K2 activates MAPK1/MAPK3 by phosphorylation.
* MAPK1/MAPK3 activates FOS, JUN, MYC and BCL2.
* Serotonin indirectly activates PRKCA/PRKCB/PRKCG.
* PRKCA/PRKCB/PRKCG activates RAF1.
* Bombesin indirectly activates PRKCA/PRKCB/PRKCG.
* L-Adrenaline activates ADRB1/ADRB2/ADRB3.
* ADRB1/ADRB2/ADRB3 activates 100424899 [GNAS]/694289 [GNAS] and GNAI3/GNAI2/GNAI1.
* GNAI3/GNAI2/GNAI1 activates PIK3CA group.
* AKT1/AKT2/AKT3 inhibits BAD by phosphorylation.
* 100424899 [GNAS]/694289 [GNAS] activates ADCY1 group (ADCY1, ADCY2, ADCY3, ADCY4, ADCY5, ADCY6, ADCY7, ADCY8, ADCY9).
* ADCY1 group activates 3',5'-Cyclic AMP.
* 3',5'-Cyclic AMP activates PRKACG/PRKACB/PRKACA.
* PRKACG/PRKACB/PRKACA activates CREB1 group (CREB1, ATF2, ATF4, CREB3, CREB3L1, CREB3L2, CREB3L4, CREB3L3, CREB5, ATF6B) by phosphorylation.
* L-Noradrenaline activates ADRB1/ADRB2/ADRB3.
* Nicotine activates ADRB1/ADRB2/ADRB3 and CHRNA9.
* CHRNA9 activates PIK3CA group.
* PIK3CA group activates RPS6KA3 group (RPS6KA3, RPS6KA6, RPS6KA1, RPS6KA2).
* AKT1/AKT2/AKT3 activates ESR1/ESR2 by phosphorylation.
* RPS6KA3 group activates ESR1/ESR2.
* 4-(N-Nitrosomethylamino)-1-(3-pyridyl)-1-butanone activates ADRB1/ADRB2/ADRB3 and CHRNA9.
* Bisphenol A activates ESR1/ESR2.
* ESR1/ESR2 activates SRC.
* SRC activates HRAS/KRAS/NRAS.
* MAPK1/MAPK3 activates ESR1/ESR2 by phosphorylation.
* Estradiol-17beta activates ESR1/ESR2.
* Bisphenol A activates EGFR.
* EGFR activates GRB2.
* GRB2 activates SOS2/SOS1.
* SOS2/SOS1 activates HRAS/KRAS/NRAS.
* The complex of VDR/FOS/JUN + ESR1/ESR2 induces expression of CHRNA9 and CCND3.
* Arsenite/Sodium arsenite activates EGFR.
* EGFR activates PIK3CA group.
* AKT1/AKT2/AKT3 indirectly activates MTOR.
* MTOR inhibits EIF4EBP1 by phosphorylation.
* MTOR activates RPS6KB1/RPS6KB2 by phosphorylation.
* Progesterone activates PAQR7/PAQR8/PAQR5, PGR and AR.
* PAQR7/PAQR8/PAQR5 activates PIK3CA group.
* Medroxyprogesterone acetate activates PAQR7/PAQR8/PAQR5, the complex of PGR + SRC, PGR and AR.
* The complex of PGR + SRC activates PIK3CA group and GRB2.
* MIR141 inhibits STAT5A/STAT5B.
* MIR29A group (MIR29A, MIR29B-1, MIR29C, MIR29B-2) inhibits KLF4.
* PGR induces expression of CCND1, TNFSF11, STAT5A/STAT5B, BCL6, KLF5, KLF4, WNT1, NOTCH2 and JAG1.
* PGR represses expression of MIR141 and MIR29A group.
* ESR1/ESR2 induces expression of EGF, FGF7 group (FGF7, FGF5, FGF10, FGF20, FGF18, FGF22, FGF16, FGF17, FGF3, FGF4, FGF6, FGF9, FGF8) and DLL3/DLL4/DLL1.
* AR represses expression of MIRLET7A-2 group (MIRLET7A-2, MIRLET7C, MIRLET7D, MIRLET7F-1, MIRLET7F-2, MIR98, MIRLET7B, MIRLET7G, MIRLET7A-3, MIRLET7I, MIRLET7A-1, MIRLET7E).
* 2,3,7,8-Tetrachlorodibenzodioxin activates AHR/100423621 [AHR].
* Benzo[a]pyrene activates AHR/100423621 [AHR].
* Hexachlorobenzene activates AHR/100423621 [AHR].
* 3,3',4,4',5-Pentachlorobiphenyl activates AHR/100423621 [AHR].
* DDT activates NR1I3/114675321 [NR1I3].
* The complex of AHR/100423621 [AHR] + ARNT induces expression of CYP1A1, CYP1B1, EPHX1 group (EPHX1, EPHX2, EPHX3, EPHX4), GSTM5 group (GSTM5, MGST3, MGST2, GSTM4, GSTM2, GSTM1, GSTT2B, GSTM3, GSTT1, GSTT4, MGST1, GSTA2, GSTA1, GSTA3, GSTA4, GSTO2, GSTO1, 699679 [GST], 706634 [GST], 709417 [GST], 711533 [GST]), UGT2B33 group (UGT2B33, UGT1A1, UGT2B9*2, UGT2B7, UGT2B4, UGT2A3, 100427327 [UGT], 106992774 [UGT], 114671445 [UGT], 114678332 [UGT], 709234 [UGT], 710412 [UGT], 718141 [UGT], 720405 [UGT]) and CYP2B6/114675607 [CYP2B6].
* Bis(2-ethylhexyl)phthalate activates PPARA.
* Di(2-ethylhexyl) adipate activates PPARA.
* Nafenopin activates PPARA.
* Clofibrate activates PPARA.
* Phenobarbital activates NR1I3/114675321 [NR1I3].
* Gemfibrozil activates PPARA.
* Trichloroacetate activates PPARA.
* The complex of NR1I3/114675321 [NR1I3] + RXRA/RXRB/RXRG induces expression of CYP2B6/114675607 [CYP2B6], CYP3A4 and CYP1A1.
* PPARA binds RXRA/RXRB/RXRG.

[Genes]
* 100427327: UDP-glucuronosyltransferase 2B23 [K00699; EC 2.4.1.17]
* 106992774: UDP-glucuronosyltransferase 1-3-like [K00699; EC 2.4.1.17]
* 114671445: UDP-glucuronosyltransferase 1-8-like [K00699; EC 2.4.1.17]
* 114678332: UDP-glucuronosyltransferase 2B9-like [K00699; EC 2.4.1.17]
* UGT2B33 (574147): UDP-glucuronosyltransferase 2B33 precursor [K00699; EC 2.4.1.17]
* UGT1A1 (574210): UDP-glucuronosyltransferase 1-1 precursor [K00699; EC 2.4.1.17]
* UGT2B9*2 (613249): UDP Glucuronosyltransferase 2 family, polypeptide B9*2 precursor [K00699; EC 2.4.1.17]
* UGT2B7 (708989): UDP-glucuronosyltransferase 2B7 [K00699; EC 2.4.1.17]
* UGT2B4 (709132): UDP-glucuronosyltransferase 2B30 isoform X3 [K00699; EC 2.4.1.17]
* 709234: UDP-glucuronosyltransferase 2B19 [K00699; EC 2.4.1.17]
* UGT2A3 (709420): UDP-glucuronosyltransferase 2A3 precursor [K00699; EC 2.4.1.17]
* 710412: UDP-glucuronosyltransferase 2B20 [K00699; EC 2.4.1.17]
* 718141: UDP-glucuronosyltransferase 1-9 isoform X1 [K00699; EC 2.4.1.17]
* 720405: UDP-glucuronosyltransferase 2A1 [K00699; EC 2.4.1.17]
* GSTM5 (100426406): glutathione S-transferase Mu 5 [K00799; EC 2.5.1.18]
* MGST3 (695275): microsomal glutathione S-transferase 3 [K00799; EC 2.5.1.18]
* MGST2 (697983): microsomal glutathione S-transferase 2 precursor [K00799; EC 2.5.1.18]
* 699679: glutathione S-transferase theta-4 [K00799; EC 2.5.1.18]
* GSTM4 (699923): glutathione S-transferase Mu 4 [K00799; EC 2.5.1.18]
* GSTM2 (700053): glutathione S-transferase mu 2 [K00799; EC 2.5.1.18]
* GSTM1 (700178): glutathione S-transferase Mu 1 [K00799; EC 2.5.1.18]
* GSTT2B (700185): glutathione S-transferase theta 2 [K00799; EC 2.5.1.18]
* GSTM3 (700303): glutathione S-transferase Mu 3 [K00799; EC 2.5.1.18]
* GSTT1 (700314): glutathione S-transferase theta-1 [K00799; EC 2.5.1.18]
* GSTT4 (700446): glutathione S-transferase theta-4 [K00799; EC 2.5.1.18]
* MGST1 (701652): microsomal glutathione S-transferase 1 [K00799; EC 2.5.1.18]
* 706634: glutathione S-transferase theta-2B isoform X1 [K00799; EC 2.5.1.18]
* GSTA2 (709037): glutathione S-transferase alpha 2 [K00799; EC 2.5.1.18]
* GSTA1 (709232): glutathione S-transferase alpha 1 [K00799; EC 2.5.1.18]
* 709417: glutathione S-transferase A5 [K00799; EC 2.5.1.18]
* GSTA3 (709498): glutathione S-transferase A3 [K00799; EC 2.5.1.18]
* GSTA4 (709666): glutathione S-transferase A4 [K00799; EC 2.5.1.18]
* 711533: glutathione S-transferase A1-like [K00799; EC 2.5.1.18]
* GSTO2 (715291): glutathione S-transferase omega-2 [K00799; EC 2.5.1.18]
* GSTO1 (716078): glutathione S-transferase omega-1 [K00799; EC 2.5.1.18]
* PIK3CA (709959): phosphatidylinositol 4,5-bisphosphate 3-kinase catalytic subunit alpha isoform [K00922; EC 2.7.1.153]
* PIK3CD (710552): phosphatidylinositol 4,5-bisphosphate 3-kinase catalytic subunit delta isoform isoform X1 [K00922; EC 2.7.1.153]
* PIK3CB (716098): phosphatidylinositol 4,5-bisphosphate 3-kinase catalytic subunit beta isoform isoform X1 [K00922; EC 2.7.1.153]
* EPHX1 (700180): epoxide hydrolase 1 precursor [K01253; EC 3.3.2.9]
* BAD (717740): bcl2-associated agonist of cell death [K02158]
* BCL2 (707407): apoptosis regulator Bcl-2 [K02161]
* CDC6 (700081): cell division control protein 6 [K02213]
* NFKB1 (710324): nuclear factor NF-kappa-B p105 subunit [K02580]
* PIK3R1 (698996): phosphatidylinositol 3-kinase regulatory subunit alpha [K02649]
* PIK3R3 (707310): phosphatidylinositol 3-kinase regulatory subunit gamma [K02649]
* PIK3R2 (719367): phosphatidylinositol 3-kinase regulatory subunit beta [K02649]
* PRKCA (718412): protein kinase C alpha type [K02677; EC 2.7.11.13]
* HRAS (698830): GTPase HRas [K02833]
* SOS2 (705601): son of sevenless homolog 2 [K03099]
* SOS1 (713777): son of sevenless homolog 1 isoform X1 [K03099]
* WNT1 (709009): proto-oncogene Wnt-1 [K03209]
* HSP90AB1 (702293): heat shock protein HSP 90-beta [K04079]
* HSP90AA1 (708431): heat shock protein 90kDa alpha (cytosolic), class A member 1 [K04079]
* ADRB1 (100426598): beta-1 adrenergic receptor [K04141]
* ADRB2 (710146): beta-2 adrenergic receptor [K04142]
* ADRB3 (699129): beta-3 adrenergic receptor [K04143]
* CACNA1A (718291): voltage-dependent P/Q-type calcium channel subunit alpha-1A isoform X5 [K04344]
* PRKACG (700652): cAMP-dependent protein kinase catalytic subunit gamma [K04345; EC 2.7.11.11]
* PRKACB (709728): cAMP-dependent protein kinase catalytic subunit beta [K04345; EC 2.7.11.11]
* PRKACA (718632): cAMP-dependent protein kinase catalytic subunit alpha isoform X1 [K04345; EC 2.7.11.11]
* EGF (698619): pro-epidermal growth factor isoform X2 [K04357]
* FGF7 (574345): fibroblast growth factor 7 precursor [K04358]
* FGF5 (695896): fibroblast growth factor 5 isoform X1 [K04358]
* FGF10 (701584): fibroblast growth factor 10 precursor [K04358]
* FGF20 (701847): fibroblast growth factor 20 [K04358]
* FGF18 (702072): fibroblast growth factor 18 [K04358]
* FGF22 (702727): fibroblast growth factor 22 precursor [K04358]
* FGF16 (705612): fibroblast growth factor 16 [K04358]
* FGF17 (706659): fibroblast growth factor 17 precursor [K04358]
* FGF3 (708918): fibroblast growth factor 3 precursor [K04358]
* FGF4 (709016): fibroblast growth factor 4 [K04358]
* FGF6 (710739): fibroblast growth factor 6 [K04358]
* FGF9 (721324): fibroblast growth factor 9 [K04358]
* FGF8 (722394): fibroblast growth factor 8 [K04358]
* EGFR (613027): epidermal growth factor receptor isoform X1 [K04361; EC 2.7.10.1]
* GRB2 (702041): growth factor receptor-bound protein 2 [K04364]
* RAF1 (694725): RAF proto-oncogene serine/threonine-protein kinase [K04366; EC 2.7.11.1]
* MAP2K1 (710415): dual specificity mitogen-activated protein kinase kinase 1 [K04368; EC 2.7.12.2]
* MAP2K2 (721821): dual specificity mitogen-activated protein kinase kinase 2 isoform X1 [K04369; EC 2.7.12.2]
* MAPK1 (698569): mitogen-activated protein kinase 1 [K04371; EC 2.7.11.24]
* MAPK3 (708938): mitogen-activated protein kinase 3 isoform X1 [K04371; EC 2.7.11.24]
* RPS6KA3 (696825): ribosomal protein S6 kinase alpha-3 isoform X1 [K04373; EC 2.7.11.1]
* RPS6KA6 (710337): ribosomal protein S6 kinase alpha-6 isoform X1 [K04373; EC 2.7.11.1]
* RPS6KA1 (714794): ribosomal protein S6 kinase alpha-1 isoform X1 [K04373; EC 2.7.11.1]
* RPS6KA2 (716899): ribosomal protein S6 kinase alpha-2 isoform X1 [K04373; EC 2.7.11.1]
* ATF4 (703965): cyclic AMP-dependent transcription factor ATF-4 [K04374]
* MYC (694626): myc proto-oncogene protein [K04377]
* FOS (702077): proto-oncogene c-Fos [K04379]
* ARRB1 (695250): beta-arrestin-1 isoform X4 [K04439]
* ARRB2 (709399): beta-arrestin-2 isoform X1 [K04439]
* JAK2 (694184): tyrosine-protein kinase JAK2 [K04447; EC 2.7.10.2]
* JUN (716452): transcription factor AP-1 [K04448]
* ATF2 (699072): cyclic AMP-dependent transcription factor ATF-2 isoform X1 [K04450]
* AKT1 (697747): RAC-alpha serine/threonine-protein kinase [K04456; EC 2.7.11.1]
* AKT2 (700591): RAC-beta serine/threonine-protein kinase [K04456; EC 2.7.11.1]
* AKT3 (714717): RAC-gamma serine/threonine-protein kinase [K04456; EC 2.7.11.1]
* CCND1 (574320): G1/S-specific cyclin-D1 [K04503]
* GNAI3 (699310): guanine nucleotide-binding protein G(k) subunit alpha [K04630]
* GNAI2 (703780): guanine nucleotide-binding protein G(i) subunit alpha-2 [K04630]
* GNAI1 (708940): guanine nucleotide-binding protein G(i) subunit alpha-1 isoform X1 [K04630]
* 100424899: neuroendocrine secretory protein 55 [K04632]
* 694289: guanine nucleotide-binding protein G(s) subunit alpha isoforms XLas isoform X2 [K04632]
* RPS6KB1 (711979): ribosomal protein S6 kinase beta-1 isoform X1 [K04688; EC 2.7.11.1]
* RPS6KB2 (721731): ribosomal protein S6 kinase beta-2 isoform X2 [K04688; EC 2.7.11.1]
* STAT3 (574128): signal transducer and activator of transcription 3 isoform X1 [K04692]
* XIAP (698057): E3 ubiquitin-protein ligase XIAP [K04725; EC 2.3.2.27]
* RELA (715919): transcription factor p65 isoform X1 [K04735]
* CHRNA3 (716571): neuronal acetylcholine receptor subunit alpha-3 [K04805]
* CHRNA4 (114670571): LOW QUALITY PROTEIN: neuronal acetylcholine receptor subunit alpha-4 [K04806]
* CHRNA4 (719678): nicotinic acetylcholine receptor alpha-4 [K04806]
* CHRNA7 (574230): neuronal acetylcholine receptor subunit alpha-7 precursor [K04809]
* CHRNA9 (700612): cholinergic receptor, nicotinic, alpha 9 (neuronal) [K04810]
* CHRNB2 (716830): neuronal acetylcholine receptor subunit beta-2 precursor [K04813]
* CHRNB4 (106996685): neuronal acetylcholine receptor subunit beta-4 [K04815]
* 716649: neuronal acetylcholine receptor subunit beta-4-like; K04815 nicotinic acetylcholine receptor beta-4 [K04815]
* CACNA1B (721452): voltage-dependent N-type calcium channel subunit alpha-1B isoform X1 [K04849]
* CACNA1C (721721): voltage-dependent L-type calcium channel subunit alpha-1C isoform X13 [K04850]
* CACNA1D (693924): voltage-dependent L-type calcium channel subunit alpha-1D isoform X1 [K04851]
* CACNA1F (715787): voltage-dependent L-type calcium channel subunit alpha-1F [K04853]
* CACNA1S (708706): voltage-dependent L-type calcium channel subunit alpha-1S [K04857]
* VEGFA (574209): vascular endothelial growth factor A isoform 1 precursor [K05448]
* TNFSF11 (699955): tumor necrosis factor ligand superfamily member 11 [K05473]
* SRC (701057): proto-oncogene tyrosine-protein kinase Src [K05704; EC 2.7.10.2]
* CREB1 (708717): cyclic AMP-responsive element-binding protein 1 [K05870]
* DLL3 (697453): LOW QUALITY PROTEIN: delta-like protein 3 [K06051]
* DLL4 (704898): delta-like protein 4 [K06051]
* DLL1 (714731): delta-like protein 1 [K06051]
* JAG1 (718580): protein jagged-1 [K06052]
* RB1 (704871): retinoblastoma-associated protein [K06618]
* CDC25A (710858): M-phase inducer phosphatase 1 isoform X2 [K06645; EC 3.1.3.48]
* MTOR (106992736): serine/threonine-protein kinase mTOR [K07203; EC 2.7.11.1]
* EIF4EBP1 (703628): eukaryotic translation initiation factor 4E-binding protein 1 [K07205]
* IKBKE (695607): inhibitor of nuclear factor kappa-B kinase subunit epsilon [K07211; EC 2.7.11.10]
* PPARA (613250): peroxisome proliferator-activated receptor alpha [K07294]
* CYP1A1 (678694): cytochrome P450 1A1 [K07408; EC 1.14.14.1]
* CYP1B1 (710385): cytochrome P450 1B1 [K07410; EC 1.14.14.1]
* KRAS (707977): GTPase KRas [K07827]
* NRAS (709089): GTPase NRas [K07828]
* ADCY1 (697230): adenylate cyclase type 1 isoform X1 [K08041; EC 4.6.1.1]
* ADCY2 (695328): adenylate cyclase type 2 [K08042; EC 4.6.1.1]
* ADCY3 (693523): adenylate cyclase type 3 [K08043; EC 4.6.1.1]
* ADCY4 (714684): adenylate cyclase type 4 isoform X1 [K08044; EC 4.6.1.1]
* ADCY5 (715897): adenylate cyclase type 5 [K08045; EC 4.6.1.1]
* ADCY6 (707978): adenylate cyclase type 6 isoform X1 [K08046; EC 4.6.1.1]
* ADCY7 (694730): adenylate cyclase type 7 [K08047; EC 4.6.1.1]
* ADCY8 (695792): adenylate cyclase type 8 isoform X1 [K08048; EC 4.6.1.1]
* ADCY9 (706789): adenylate cyclase type 9 isoform X1 [K08049; EC 4.6.1.1]
* RXRA (722068): retinoic acid receptor RXR-alpha isoform X1 [K08524]
* RXRB (717368): retinoic acid receptor RXR-beta isoform X2 [K08525]
* RXRG (694807): retinoic acid receptor RXR-gamma [K08526]
* VDR (706964): vitamin D3 receptor isoform VDR [K08539]
* 114675321: LOW QUALITY PROTEIN: nuclear receptor subfamily 1 group I member 3-like [K08541]
* NR1I3 (574249): nuclear receptor subfamily 1 group I member 3 [K08541]
* ESR1 (613025): estrogen receptor isoform X1 [K08550]
* ESR2 (574110): estrogen receptor beta [K08551]
* PGR (613024): progesterone receptor isoform 1 [K08556]
* AR (574293): androgen receptor [K08557]
* EPHX2 (712926): bifunctional epoxide hydrolase 2 isoform X1 [K08726; EC 3.3.2.10, 3.1.3.76]
* BIRC5 (709565): baculoviral IAP repeat-containing protein 5 [K08731]
* CREB5 (697718): cyclic AMP-responsive element-binding protein 5 isoform X1 [K09047]
* CREB3 (696350): cyclic AMP-responsive element-binding protein 3 [K09048]
* CREB3L1 (713391): cyclic AMP-responsive element-binding protein 3-like protein 1 isoform X1 [K09048]
* CREB3L2 (714981): cyclic AMP-responsive element-binding protein 3-like protein 2 [K09048]
* CREB3L4 (715951): cyclic AMP-responsive element-binding protein 3-like protein 4 [K09048]
* CREB3L3 (721825): cyclic AMP-responsive element-binding protein 3-like protein 3 isoform X1 [K09048]
* ATF6B (717050): cyclic AMP-dependent transcription factor ATF-6 beta isoform X1 [K09049]
* 100423621: aryl hydrocarbon receptor-like isoform X1 [K09093]
* AHR (714254): aryl hydrocarbon receptor [K09093]
* ARNT (715971): aryl hydrocarbon receptor nuclear translocator isoform X1 [K09097]
* KLF5 (694320): Krueppel-like factor 5 isoform X1 [K09206]
* HSP90B1 (699568): endoplasmin precursor [K09487]
* CCND3 (695215): G1/S-specific cyclin-D3 [K10152]
* STAT5A (574129): signal transducer and activator of transcription 5A isoform 2 [K11223]
* STAT5B (709760): signal transducer and activator of transcription 5B isoform X1 [K11224]
* KPNB1 (694121): importin subunit beta-1 [K14293]
* KPNA6 (706812): importin subunit alpha-7 [K15042]
* KPNA5 (718041): importin subunit alpha-6 isoform X1 [K15042]
* KPNA2 (100430009): importin subunit alpha-1 [K15043]
* KPNA7 (707357): importin subunit alpha-8 isoform X1 [K15043]
* 718406: LOW QUALITY PROTEIN: importin subunit alpha-1-like [K15043]
* BCL6 (708736): B-cell lymphoma 6 protein [K15618]
* PTGES3 (713353): prostaglandin E synthase 3 [K15730; EC 5.3.99.3]
* MIRLET7A-2 (100315170): mml-let-7a-5p [K16980]
* MIRLET7C (100315171): mml-let-7c-5p [K16980]
* MIRLET7D (100315172): mml-let-7d [K16980]
* MIRLET7F-1 (100315173): mml-let-7f-5p [K16980]
* MIRLET7F-2 (100315174): mml-let-7f-5p [K16980]
* MIR98 (100315382): mml-miR-98 [K16980]
* MIRLET7B (100315389): mml-let-7b-5p [K16980]
* MIRLET7G (100315390): mml-let-7g-5p [K16980]
* MIRLET7A-3 (100315442): mml-let-7a-5p [K16980]
* MIRLET7I (100315443): mml-let-7i-5p [K16980]
* MIRLET7A-1 (100315501): mml-let-7a-5p [K16980]
* MIRLET7E (100315502): mml-let-7e-5p [K16980]
* MIR29A (100315129): mml-miR-29a-5p [K16995]
* MIR29B-1 (100315182): mml-miR-29b-1-5p [K16995]
* MIR29C (100315183): mml-miR-29c-5p [K16995]
* MIR29B-2 (100315392): mml-miR-29b-2-5p [K16995]
* MIR141 (100315119): mml-miR-141-5p [K17018]
* E2F1 (714126): transcription factor E2F1 [K17454]
* CYP3A4 (678670): cytochrome P450 3A64 [K17689; EC 1.14.13.32, 1.14.14.55, 1.14.14.56, 1.14.14.57, 1.14.14.73, 1.14.14.-]
* 114675607: cytochrome P450 family 2 subfamily B6 [K17709; EC 1.14.14.-]
* CYP2B6 (678687): cytochrome P450 2B6 precursor [K17709; EC 1.14.14.-]
* AIPL1 (574331): AH receptor-interacting protein [K17767]
* AIP (711814): AH receptor-interacting protein [K17767]
* KLF4 (711169): Krueppel-like factor 4 [K17846]
* FGF2 (574136): fibroblast growth factor 2 [K18497]
* PRKCB (701195): protein kinase C beta type [K19662; EC 2.7.11.13]
* PRKCG (720263): protein kinase C gamma type [K19663; EC 2.7.11.13]
* NOTCH2 (713798): neurogenic locus notch homolog protein 2 precursor [K20994]
* EPHX3 (718176): epoxide hydrolase 3 [K22368; EC 3.3.2.10]
* EPHX4 (705422): epoxide hydrolase 4 isoform X1 [K22369; EC 3.3.-.-]
* KPNA4 (702486): importin subunit alpha-4/3 [K23583]
* KPNA3 (706925): importin subunit alpha-4/3 [K23583]
* KPNA1 (692082): importin subunit alpha-5 [K23940]
* PAQR7 (713411): membrane progestin receptor alpha [K25039]
* PAQR8 (708418): membrane progestin receptor beta [K25040]
* PAQR5 (695109): membrane progestin receptor gamma [K25041]

The pathway described above: Chemical carcinogenesis - receptor activation - Macaca mulatta (rhesus monkey)
KEGG pathway mcc05207
Class: Human Diseases > Cancer: overview

Carcinogenesis is a multistage process that consists of initiation, promotion, and progression stages. Chemicals or environmental factors may act at any of these stages to induce and/or enhance the carcinogenic process. Based on their mode-of-action, carcinogens can be classified as genotoxic or non-genotoxic. Genotoxic agent begins their action at the deoxyribonucleic acid (DNA) level, causing DNA damage through several mechanisms. Non-genotoxic carcinogens are chemicals that cause the development of tumors through multiple non-genotoxic events and epigenetic alterations without direct interaction with DNA. One non-genotoxic mechanism involves receptor activation. Biological mechanisms involving receptor activation fall into two broad categories: (i) those that involve cell surface receptors and some intracellular receptors that activate signal transduction pathways, resulting in biological responses, including gene transcription, and (ii) those that involve intracellular receptors that translocate into the nucleus and act as transcription factors regulating gene expression. Both classes of receptors can be involved in mechanisms of carcinogenesis.
